Organism: Brassica oleracea
Source: MapMan bin assignment (PLAZA 5.0)

Genes assigned to this bin (1):
- BolC5t33775H

MapMan bin: Vesicle trafficking > post-Golgi trafficking > clathrin coated vesicle (CCV) machinery > CCV accessory factor activities > regulatory protein (MTV1)
Identifier: 22.3.1.8.3
Parent bin: Vesicle trafficking > post-Golgi trafficking > clathrin coated vesicle (CCV) machinery > CCV accessory factor activities
